Sulfoquinovose metabolism - Bacillus arachidis
KEGG pathway bard00566
Organism: Bacillus arachidis (Prokaryotes > Bacteria > Bacilli > Bacillus)
The steps and any description are KEGG's general ones. This genome's genes are matched to them by orthology.
Only part of this genome's gene assignments is listed here.

Reactions
- (2R)-3-Sulfolactate <=> 3-Sulfopyruvate. (2R)-3-Sulfolactate + NAD+ <=> 3-Sulfopyruvate + NADH + H+ (R07136, EC 1.1.1.37). Catalysed by malate dehydrogenase: mdh (QRY57_22580).
